phosphatidylcholine biosynthesis III

Organism: Cannabis sativa Purple Kush
Source: Csativa_pkCyc enzyme list, placed on PMN pathways by enzyme name (computationally predicted pathway/genome database)

Reactions in order:
1. S-adenosyl-L-methionine + O-phosphoethanolamine => H+ + S-adenosyl-L-homocysteine + N-methylethanolamine phosphate (EC 2.1.1.103; 2.1.1.103-RXN)
   enzyme: phosphoethanolamine N-methyltransferase, encoded by PK26805.1, PK28696.1, PK04495.1, PK15470.1, PK11817.1, PK21749.1, PK17299.1, PK18769.1
2. H+ + N-methylethanolamine phosphate + CTP => CDP-N-methylethanolamine + diphosphate (EC 2.7.7.57; 2.7.7.57-RXN)
   no enzyme is linked to this step in the database
3. CDP-N-methylethanolamine + a 1,2-diacyl-sn-glycerol => a phosphatidyl-N-methylethanolamine + CMP + H+ (EC 2.7.8; RXN4FS-1)
   no enzyme is linked to this step in the database
4. S-adenosyl-L-methionine + a phosphatidyl-N-methylethanolamine => a phosphatidyl-N-dimethylethanolamine + H+ + S-adenosyl-L-homocysteine (EC 2.1.1.71; 2.1.1.71-RXN)
   enzyme: phosphatidyl-N-methylethanolamine N-methyltransferase, encoded by PK28262.1
5. S-adenosyl-L-methionine + a phosphatidyl-N-dimethylethanolamine => a phosphatidylcholine + S-adenosyl-L-homocysteine + H+ (EC 2.1.1.71; RXN4FS-2)
   no enzyme is linked to this step in the database

Genes (9): PK26805.1, PK28696.1, PK04495.1, PK15470.1, PK11817.1, PK21749.1, PK17299.1, PK18769.1, PK28262.1

Identifier: PWY4FS-3
Pathway class: Phosphatidylcholine Biosynthesis
Evidence in the reference record: experimental
References: PMID 16666464, 16666397, 7998981

Summary (from the reference record of this pathway):
Phosphatidylcholine is one of the major constituents of membrane phospholipids (see superpathway of phospholipid biosynthesis II (plants)). The phosphatidylcholine biosynthetic pathways vary among different organisms. There are at least four alternative routes have been reported in plants. Two additional routes were reported in animals[PMID 438165] and bacteria[PMID 10858449]. 1) The Kennedy pathway (phosphatidylcholine biosynthesis I) depends on choline kinase and on the availability of choline. 2) The second pathway (phosphatidylcholine biosynthesis II) depends on three consecutive N-methylation steps that are carried out on phospho-bases, phosphoethanolamine, phospho-N-methylethanolamine, and phospho-N-dimethylethanolamine. 3) The third pathway (depicted here) depends on an initial N-methylation with phospho-base phosphoethanolamine, and followed by two downstream N-methylations on phosphatidyl-bases, phosphatidyl-N-methylethanolamine and phosphatidyl-N-dimethylethanolamine. In plants, phosphatidyl-N-methylethanolamine is believed to be derived from CDP-methylethanolamine, whereas in animals, it is a direct methylation product from phosphatidylethanolamine[PMID 438165]. 4) The forth pathway (phosphatidylcholine biosynthesis IV) depends on two N-methylations with phospho-base phosphoethanolamine and phospho-N-methylethanolamine, followed by a downstream N-methylation on phosphatidyl-base phosphatidyl-N-dimethylethanolamine. Radio tracer experiments with crude cell extracts suggested such a pathway in soybean and carrot [PMID 16666464].
